glycolysis IV (plant cytosol)

Organism: Eucalyptus grandis
Source: EgrandisCyc enzyme list, placed on PMN pathways by enzyme name (computationally predicted pathway/genome database)

Steps:
1. ATP + β-D-fructofuranose 6-phosphate => H+ + ADP + β-D-fructofuranose 1,6-bisphosphate (EC 2.7.1.11; 6PFRUCTPHOS-RXN)
   enzyme: 6-phosphofructokinase, encoded by Eucgr.L01027, Eucgr.H00838, Eucgr.A02923, Eucgr.D00956, Eucgr.L01052, Eucgr.F01882, Eucgr.F03086, Eucgr.I00555, Eucgr.C03703, Eucgr.C00952, Eucgr.C00617, Eucgr.C00956, Eucgr.C02986, Eucgr.K03306
2. β-D-fructofuranose 6-phosphate + diphosphate => H+ + phosphate + β-D-fructofuranose 1,6-bisphosphate (EC 2.7.1.90; 2.7.1.90-RXN)
   enzyme: diphosphate:fructose-6-phosphate 1-phosphotransferase, encoded by Eucgr.F01823, Eucgr.F03611, Eucgr.E01760, Eucgr.E03983, Eucgr.K00768
3. β-D-fructofuranose 1,6-bisphosphate <=> glycerone phosphate + D-glyceraldehyde 3-phosphate (EC 4.1.2.13; F16ALDOLASE-RXN)
   enzyme: fructose-bisphosphate aldolase, encoded by Eucgr.G01726, Eucgr.A01538, Eucgr.F02017, Eucgr.B03891, Eucgr.B02864, Eucgr.I01326, Eucgr.K02073
   follows step 1
4. glycerone phosphate <=> D-glyceraldehyde 3-phosphate (EC 5.3.1.1; TRIOSEPISOMERIZATION-RXN)
   enzyme: triose-phosphate isomerase, encoded by Eucgr.J02049, Eucgr.I01374, Eucgr.J00008
5. D-glyceraldehyde 3-phosphate + phosphate + NAD+ <=> H+ + 3-phospho-D-glyceroyl phosphate + NADH (EC 1.2.1.12; GAPOXNPHOSPHN-RXN)
   enzyme: glyceraldehyde-3-phosphate dehydrogenase, encoded by Eucgr.L03143, Eucgr.H02597, Eucgr.H04673, Eucgr.F04466, Eucgr.F01793, Eucgr.B00144, Eucgr.E03076, Eucgr.I01564, Eucgr.J02292, Eucgr.J02288, Eucgr.J02291
   follows step 3
6. 3-phospho-D-glyceroyl phosphate + ADP <=> 3-phospho-D-glycerate + ATP (EC 2.7.2.3; PHOSGLYPHOS-RXN)
   enzyme: phosphoglycerate kinase, encoded by Eucgr.A01689, Eucgr.F04463, Eucgr.F01476
7. D-glyceraldehyde 3-phosphate + NADP+ + H2O => 2 H+ + 3-phospho-D-glycerate + NADPH (EC 1.2.1.9; 1.2.1.9-RXN)
   enzyme: NADP-dependent glyceraldehyde-3-phosphate dehydrogenase, encoded by Eucgr.C01947, Eucgr.C02594, Eucgr.C01646
   follows step 4
8. 3-phospho-D-glycerate <=> 2-phospho-D-glycerate (EC 5.4.2.12; 3PGAREARR-RXN)
   enzyme: 2,3-bisphosphoglycerate-independent phosphoglycerate mutase, encoded by Eucgr.A00868, Eucgr.A00869, Eucgr.J01450, Eucgr.K01314
   follows step 6
9. 2-phospho-D-glycerate <=> phosphoenolpyruvate + H2O (EC 4.2.1.11; 2PGADEHYDRAT-RXN)
   enzyme: enolase, encoded by Eucgr.A01554, Eucgr.J01952
10. H+ + phosphoenolpyruvate + ADP => pyruvate + ATP (EC 2.7.1.40; PEPDEPHOS-RXN)
   enzyme: pyruvate kinase, encoded by Eucgr.K01637, Eucgr.H00506, Eucgr.G02720, Eucgr.A02676, Eucgr.E00254, Eucgr.D02166, Eucgr.B03586, Eucgr.I02501, Eucgr.J00327, Eucgr.J01749, Eucgr.K02074

Genes (63): Eucgr.L01027, Eucgr.H00838, Eucgr.A02923, Eucgr.D00956, Eucgr.L01052, Eucgr.F01882, Eucgr.F03086, Eucgr.I00555, Eucgr.C03703, Eucgr.C00952, Eucgr.C00617, Eucgr.C00956, Eucgr.C02986, Eucgr.K03306, Eucgr.F01823, Eucgr.F03611, Eucgr.E01760, Eucgr.E03983, Eucgr.K00768, Eucgr.G01726, Eucgr.A01538, Eucgr.F02017, Eucgr.B03891, Eucgr.B02864, Eucgr.I01326, Eucgr.K02073, Eucgr.J02049, Eucgr.I01374, Eucgr.J00008, Eucgr.L03143, Eucgr.H02597, Eucgr.H04673, Eucgr.F04466, Eucgr.F01793, Eucgr.B00144, Eucgr.E03076, Eucgr.I01564, Eucgr.J02292, Eucgr.J02288, Eucgr.J02291, Eucgr.A01689, Eucgr.F04463, Eucgr.F01476, Eucgr.C01947, Eucgr.C02594, Eucgr.C01646, Eucgr.A00868, Eucgr.A00869, Eucgr.J01450, Eucgr.K01314, Eucgr.A01554, Eucgr.J01952, Eucgr.K01637, Eucgr.H00506, Eucgr.G02720, Eucgr.A02676, Eucgr.E00254, Eucgr.D02166, Eucgr.B03586, Eucgr.I02501, Eucgr.J00327, Eucgr.J01749, Eucgr.K02074

Identifier: PWY-1042
Synonyms: glycolysis 4
Pathway class: Glycolysis
Part of: superpathway of cytosolic glycolysis (plants), pyruvate dehydrogenase and TCA cycle
Linked pathways: β-D-fructofuranose 6-phosphate -> sucrose degradation III (sucrose invertase)
Evidence in the reference record: computational

Summary (from the reference record of this pathway):
General Background Glycolysis, which was first studied as a pathway for the utilization of glucose, is one of the components of central metabolism, the other two being the pentose phosphate pathway and the TCA cycle II (plants and fungi). As such, its functioning is essential under all conditions of growth because it produces six (β-D-glucose 6-phosphate, β-D-fructofuranose 6-phosphate, glycerone phosphate, 3-phospho-D-glycerate, phosphoenolpyruvate, and pyruvate) of the 13 precursor metabolites that are the starting materials for the biosynthesis of building blocks for macromolecules and other needed small molecules. Glycolysis can be found, if at least in part, in all organisms. Glycolysis has evolved as a catabolic anaerobic pathway that fulfills two essential functions: i) it oxidizes hexoses to generate ATP, reductants and pyruvate, and ii) it is an amphibolic pathway (pathway that involves both catabolism and anabolism) because it can reversibly produce hexoses from various low-molecular weight molecules. Because various degradation pathways feed into glycolysis at many different points, glycolysis or portions of it run in the forward or reverse direction, depending on the carbon source being utilized, in order to satisfy the cell's need for precursor metabolites. This switching of direction is possible because all but two of the enzymatic reactions comprising glycolysis are reversible, and the conversions catalyzed by the two exceptions are rendered functionally reversible by other enzymes (fructose-1,6-bisphosphatase I and phosphoenolpyruvate synthetase) that catalyze different irreversible reactions flowing in the opposite direction. About This Pathway In plants, glycolysis is the predominant pathway fueling respiration (see TCA cycle I (prokaryotic)) because, unlike animal mitochondria, plant mitochondria rarely respire fatty acids. In plants, this pathway occurs in two different subcellular locations: the cytosol and plastids, which are the sites of sucrose degradation III (sucrose invertase) and starch degradation I, respectively. Whereas the plastidic glycolysis pathway (see glycolysis I (from glucose 6-phosphate)) is identical to the conventional microbial glycolysis, the cytosolic pathway (i.e. this pathway) is slightly modified. These pathways can interact with one another though the action of highly selective transporters present in the inner plastid envelope. In chloroplasts in the dark, as well as in plastids of non-photosynthetic tissues, the primary function of glycolysis I (from glucose 6-phosphate) is the degradation of starch to generate carbon skeletons, reductants and ATP for anabolic pathways such as that of fatty acid biosynthesis initiation I via pyruvate decarboxylation to acetyl CoA. In the cytosol, the same products are generated from the degradation of sucrose. In the cytosol, there are two alternative reactions to the plastidic pathway: EC 2.7.1.90 and EC 1.2.1.9. The former represents an alternative to EC 2.7.1.11; this reaction utilizes diphosphate rather than ATP to convert β-D-fructofuranose 6-phosphate to β-D-fructofuranose 1,6-bisphosphate. The plant cytosol lacks soluble inorganic alkaline pyrophosphatases (PPiases) and, consequently, contains higher concentrations of diphosphate (up to 0.3 mM ). It has been proposed that the utilization of pyrophosphate rather than that of ATP in glycolysis is favored under nutritional Pi deprivation or oxygen deficiency [PMID 15012287]. The latter reaction, EC 1.2.1.9, provides a bypass between D-glyceraldehyde 3-phosphate and 3-phospho-D-glycerate, which allows for their conversion without phosphorylation by a non-phosphorylating glyceraldehyde 3-P dehydrogenase [PMID 15012287, 16927206]. This reaction produces NADPH but not ATP.
